Methylglyoxal degradation in Aliidiomarina shirensis

Class: Secondary metabolite metabolism. Proteins placed by automatic annotation (unreviewed entries).

Sub-pathway: (R)-lactate from methylglyoxal
Step 2 of 2: hydroxyacylglutathione hydrolase (EC 3.1.2.6). Genes: gloB (CWE13_00125, A0A432WWH3)
  an S-(2-hydroxyacyl)glutathione + H2O = a 2-hydroxy carboxylate + glutathione + H(+) [RHEA:21864]
